Organism: Theileria orientalis strain Shintoku. Proteins placed by automatic annotation (unreviewed entries).

Other members. Genes: TOT_010000569 (J4CCB6)

Pathway: protein neddylation (protein modification) in Theileria orientalis strain Shintoku.
